One subsystem of EMBL GEMs Saccharomonospora paurometabolica YIM 90007, a genome-scale metabolic model of Saccharomonospora paurometabolica YIM 90007: 7 reactions and 10 genes.
The model file names no subsystems; reactions are grouped by the subsystem or pathway that their identifiers have in BiGG, VMH, KEGG or MetaCyc, so a group may be only a fragment of its pathway.

1. Acetyl-CoA synthetase, EC 6.2.1.1
   Acetate + ATP + CoA → Acetyl-CoA + AMP + Diphosphate  (cytosol)
   Genes: WP_007025877.1 or WP_028662493.1

2. Acetaldehyde dehydrogenase (acetylating), EC 1.2.1.10
   Acetaldehyde + CoA + NAD+ ⇌ Acetyl-CoA + H+ + NADH  (cytosol)
   Genes: WP_007026176.1

3. D-Lactaldehyde NAD+ oxidoreductase (glutathione-formylating)
   Reduced glutathione + D-Lactaldehyde + NAD+ ⇌ H+ + (R)-S-Lactoylglutathione + NADH  (cytosol)
   Genes: WP_007025783.1

4. L LACD
   L-Lactate + 2 Ferricytochrome c → Pyruvate + 2 Ferrocytochrome c C42H53FeN8O6S2  (cytosol)
   Genes: WP_007024206.1

5. Oxaloacetate decarboxylase, EC 4.1.1.3
   H+ + Oxaloacetate → CO2 + Pyruvate  (cytosol)
   Genes: WP_007024186.1

6. Alcohol dehydrogenase  reverse rxn  acetaldehyde   ethanol, EC 1.1.1.71
   Acetaldehyde + H+ + NADH → Ethanol + NAD+  (cytosol)
   Genes: WP_007023703.1

7. Alcohol dehydrogenase (ethanol), EC 1.1.1.71
   Ethanol + NAD+ ⇌ Acetaldehyde + H+ + NADH  (cytosol)
   Genes: WP_007023703.1 or WP_007024538.1 or WP_007025783.1 or WP_007026736.1 or WP_007027178.1

Genes: WP_007026176.1, WP_007025877.1, WP_028662493.1, WP_007023703.1, WP_007024538.1, WP_007025783.1, WP_007026736.1, WP_007027178.1, WP_007024206.1, WP_007024186.1

Subsystem: Pyruvate metabolism